DSC1
Organism: Pan troglodytes

Ligands in cell-cell communication lists:
DSG1: listed by ConnectomeDB2025; inferred from the human pair; PMID 27298358
DSG2: listed by ConnectomeDB2025; inferred from the human pair; PMID 27298358
DSG3: listed by ConnectomeDB2025; inferred from the human pair; PMID 27298358
DSG4: listed by ConnectomeDB2025; inferred from the human pair; PMID 27298358